EMBL GEMs Salinispora arenicola CNS 205: Exchange and demand reactions
Organism: Salinispora arenicola CNS 205
136 reactions.

Boundary reactions, extracellular space, both ways: (S)-Propane-1,2-diol; D-Glucose; H2O; 2-Dehydro-D-gluconate; H+; 2 Hydroxymethyl phenol; 2-Phosphoglycolate; L-Leucine; 4-Hydroxybenzaldehyde; L-Alanine; Chloride; 5-Methylthio-D-ribose; Dextrin; Starch; L-Arabinose; 4-Aminobutanoate; Acetaldehyde; N-Acetyl-D-glucosamine; Choline; Phosphate; Acetyl-cystine-bimane; Ammonium; D-Alanyl-D-alanine; D-Alanine; L-Glutamine; L-Threonine; L-Arginine; AMP; Cys-Gly; Maltose; D Arabinose; Fe3+; Arbutin; L-Lysine; Ornithine; L-Aspartate; Potassium; L-Proline; Cellobiose; Methanol; Bimane; Butyrate (n-C4:0); Benzyl alcohol; Benzoate; Calcium; Cellulose (n=6 repeating units); Choline sulfate; Magnesium; Mn2+; Co2+; Zinc; CMP; CO2; Cu2+; O2; L-Glutamate; Diacetyl; Deoxyadenosine; DAMP; Decanoate (n-C10:0); DCMP; Deoxycytidine; 2-Dehydro-3-deoxy-D-gluconate; DGMP; Deoxyguanosine; DTMP; Fe2+; Enterochelin; Reduced glutathione; D-Glucarate; D-Glucuronate; Beta-1,3/1,4-glucan (Barley, n=6, Glc beta1->3,4 Glc); Beta-1,3/1,4-glucan (Barley, n=4, Glc beta1->3,4 Glc); D-Glyceraldehyde; Glycine betaine; Glycerol; GMP; Guanine; Hydrogen sulfide; 3-hydroxycinnamic acid; Protoheme; L-Histidine; 4-Hydroxyphenylacetate; 3-(3-hydroxy-phenyl)propionate; Hydroquinone; Hypoxanthine; Taurine; Indole 3 acetaldehyde; L-Isoleucine; IMP; Lactose; Laminaribiose; Laminarin (n=30 repeat units, beta -1,3 glc); Two linked disacharide pentapeptide murein units (uncrosslinked, middle of chain); Two disacharide linked murein units, pentapeptide crosslinked tetrapeptide (A2pm->D-ala) (middle of chain); Two disacharide linked murein units, pentapeptide corsslinked tripeptide (A2pm->A2pm) (middle of chain); Three linked disacharide pentapeptide murein units (uncrosslinked, middle of chain); Three disacharide linked murein units (pentapeptide crosslinked tetrapeptide (A2pm->D-ala) tetrapeptide corsslinked tetrapeptide (A2pm->D-ala)) (middle of chain); Undecaprenyl-diphospho-N-acetylmuramoyl-(N-acetylglucosamine)-L-ala-D-glu-meso-2,6-diaminopimeloyl-D-ala-D-ala; Undecaprenyl diphosphate; Nitrous oxide; NMN; Nitrite; UMP; Nitrate; Nitric oxide; Undecaprenyl diphosphate galactose-rhamnose-mannose-abequose-acetyl; Octanoate (n-C8:0); Phenylacetic acid; Phthiocerol dimycocerosate A (Mtb); (R)-Pantothenate; Propionate (n-C3:0); L-Prolinylglycine; Putrescine; Pyridoxine; Sulfate; Urate; L-Valine; Spermidine; Urea; Salmochelin-S4; Salicin; D-Sorbitol; Sulfur; D-tartrate; Thymidine; Xanthosine 5'-phosphate; Xylotriose; D-Xylose; Xylobiose.

Boundary reactions, cytosol, leaves the system: 2-Octaprenyl-6-hydroxyphenol; 4-Hydroxy-benzyl alcohol; 5'-deoxyribose; Lipoate (protein bound); (2R,4S)-2-methyl-2,3,3,4-tetrahydroxytetrahydrofuran; Siroheme.